Path2Models BMID000000140659: Steroid degradation
Organism: Ruegeria sp. (strain TM1040)
10 reactions and 3 genes.
The model assigns no subsystems; reactions are grouped by the KEGG pathway of their KEGG reaction, so a group may be only a fragment of its pathway. Arrows are two-way because the pipeline did not curate directions.

reaction | equation | compartment | EC | gene rule | PMID
MNXR61251_i: 4,5:9,10-diseco-3-hydroxy-5,9,17-trioxoandrosta-1(10),2-diene-4-oate hydrolase ( (2Z,4Z)-2-hydroxyhexa-2,4-dienoate-forming) | H2O + 3-Hydroxy-5,9,17-trioxo-4,5:9,10-disecoandrosta-1(10),2-dien-4-oate <=> H(+) + 2-Hydroxy-cis-hex-2,4-dienoate + 9,17-dioxo-1,2,3,4,10,19-hexanorandrostan-5-oate | intracellular | 3.7.1.17 | - | -
MNXR56775_i: 3,4-Dihydroxy-9,10-secoandrosta-1,3,5(10)-triene-9,17-dione:oxygen 4,5-oxidoreductase (decyclizing) | H(+) + 3-Hydroxy-5,9,17-trioxo-4,5:9,10-disecoandrosta-1(10),2-dien-4-oate <=> 3,4-dihydroxy-9,10-secoandrosta-1,3,5(10)-triene-9,17-dione + dioxygen | intracellular | 1.13.11.25 | - | -
MNXR61233_i: 3-hydroxy-9,10-secoandrosta-1,3,5(10)-triene-9,17-dione,FMNH2:oxygen oxidoreductase | H(+) + H2O + 3,4-dihydroxy-9,10-secoandrosta-1,3,5(10)-triene-9,17-dione + flavin mononucleotide <=> FMNH2 + dioxygen + 3-hydroxy-9,10-secoandrosta-1,3,5(10)-triene-9,17-dione | intracellular | 1.14.14.12 | - | -
MNXR19078_i: R09885 | 3-hydroxy-9,10-secoandrosta-1,3,5(10)-triene-9,17-dione <=> 9alpha-hydroxyandrosta-1,4-diene-3,17-dione | intracellular | - | - | -
MNXR19062_i: androsta-1,4-diene-3,17-dione,NADH:oxygen oxidoreductase (9alpha-hydroxylating) | H2O + 9alpha-hydroxyandrosta-1,4-diene-3,17-dione + NAD(+) <=> H(+) + NADH(2-) + androsta-1,4-diene-3,17-dione + dioxygen | intracellular | 1.14.13.142 | MetaCyc_GHCT_3801_MONOMER | -
MNXR58216_i: androstenedione:acceptor Delta1-oxidoreductase | androstenedione + an oxidized electron acceptor <=> AH2 + androsta-1,4-diene-3,17-dione | intracellular | 1.3.99.4 | - | -
MNXR59290_i: 3-Oxo-5alpha-steroid:(acceptor) delta4-oxidoreductase | 5alpha-androstane-3,17-dione + an oxidized electron acceptor <=> androstenedione + AH2 | intracellular | 1.3.99.5 | - | -
MNXR3030_i: Testosterone:NADP+ 17-oxidoreductase | H(+) + androstenedione + NADPH <=> testosterone + NADP(+) | intracellular | 1.1.1.239, 1.1.1.51, 1.1.1.62, 1.1.1.63, 1.1.1.64 | MetaCyc_GHCT_2870_MONOMER | -
MNXR10128_i: dehydroepiandrosterone:NAD+ oxidoreductase | H(+) + NADH(2-) + 5-androstene-3,17-dione <=> dehydroepiandrosterone + NAD(+) | intracellular | 1.1.1.145, 1.1.1.51 | MetaCyc_GHCT_2870_MONOMER | -
MNXR19061_i: cholest-4-en-3-one,NADH:oxygen oxidoreductase (26-hydroxylating) | H2O + 3-oxocholest-4-en-26-ol + NAD(+) <=> H(+) + NADH(2-) + dioxygen + cholest-4-en-3-one | intracellular | 1.14.13.141 | MetaCyc_GHCT_3794_MONOMER | -